Phosphatidylinositol phosphate biosynthesis in Patagioenas fasciata monilis

Class: Phospholipid metabolism. Proteins placed by automatic annotation (unreviewed entries).

Member: phosphatidylinositol-4,5-bisphosphate 3-kinase (EC 2.7.1.153); non-specific serine/threonine protein kinase (EC 2.7.11.1); phosphatidylinositol 3-kinase (EC 2.7.1.137); phosphatidylinositol-4-phosphate 3-kinase (EC 2.7.1.154). Genes: PIK3CG (AV530_000066, A0A1V4K1I8)
  a 1,2-diacyl-sn-glycero-3-phospho-(1D-myo-inositol-4,5-bisphosphate) + ATP = a 1,2-diacyl-sn-glycero-3-phospho-(1D-myo-inositol-3,4,5-trisphosphate) + ADP + H(+) [RHEA:21292]
  L-seryl-[protein] + ATP = O-phospho-L-seryl-[protein] + ADP + H(+) [RHEA:17989]
  a 1,2-diacyl-sn-glycero-3-phospho-(1D-myo-inositol) + ATP = a 1,2-diacyl-sn-glycero-3-phospho-(1D-myo-inositol-3-phosphate) + ADP + H(+) [RHEA:12709]
  a 1,2-diacyl-sn-glycero-3-phospho-(1D-myo-inositol 4-phosphate) + ATP = a 1,2-diacyl-sn-glycero-3-phospho-(1D-myo-inositol-3,4-bisphosphate) + ADP + H(+) [RHEA:18373]
Member: phosphatidylinositol-4,5-bisphosphate 3-kinase (EC 2.7.1.153); non-specific serine/threonine protein kinase (EC 2.7.11.1). Genes: PIK3CB (AV530_005103, A0A1V4K3Z7)
  a 1,2-diacyl-sn-glycero-3-phospho-(1D-myo-inositol-4,5-bisphosphate) + ATP = a 1,2-diacyl-sn-glycero-3-phospho-(1D-myo-inositol-3,4,5-trisphosphate) + ADP + H(+) [RHEA:21292]
  L-seryl-[protein] + ATP = O-phospho-L-seryl-[protein] + ADP + H(+) [RHEA:17989]
  1-octadecanoyl-2-(5Z,8Z,11Z,14Z)-eicosatetraenoyl-sn-glycero-3-phospho-1D-myo-inositol 4,5-bisphosphate + ATP = 1-octadecanoyl-2-(5Z,8Z,11Z,14Z-eicosatetraenoyl)-sn-glycero-3-phospho-(1D-myo-inositol 3,4,5-triphosphate) + ADP + H(+) [RHEA:43396]
Member: phosphatidylinositol-4,5-bisphosphate 3-kinase (EC 2.7.1.153); non-specific serine/threonine protein kinase (EC 2.7.11.1); phosphatidylinositol 3-kinase (EC 2.7.1.137). Genes: PIK3CA (AV530_004968, A0A1V4K3S9)
  a 1,2-diacyl-sn-glycero-3-phospho-(1D-myo-inositol-4,5-bisphosphate) + ATP = a 1,2-diacyl-sn-glycero-3-phospho-(1D-myo-inositol-3,4,5-trisphosphate) + ADP + H(+) [RHEA:21292]
  L-seryl-[protein] + ATP = O-phospho-L-seryl-[protein] + ADP + H(+) [RHEA:17989]
  1-octadecanoyl-2-(5Z,8Z,11Z,14Z)-eicosatetraenoyl-sn-glycero-3-phospho-1D-myo-inositol 4,5-bisphosphate + ATP = 1-octadecanoyl-2-(5Z,8Z,11Z,14Z-eicosatetraenoyl)-sn-glycero-3-phospho-(1D-myo-inositol 3,4,5-triphosphate) + ADP + H(+) [RHEA:43396]
  a 1,2-diacyl-sn-glycero-3-phospho-(1D-myo-inositol) + ATP = a 1,2-diacyl-sn-glycero-3-phospho-(1D-myo-inositol-3-phosphate) + ADP + H(+) [RHEA:12709]
  1,2-dioctanoyl-sn-glycero-3-phospho-(1D-myo-inositol-4,5-bisphosphate) + ATP = 1,2-dioctanoyl-sn-glycero-3-phospho-(1D-myo-inositol-3,4,5-trisphosphate) + ADP + H(+) [RHEA:55632]
Member: phosphatidylinositol-4,5-bisphosphate 3-kinase (EC 2.7.1.153); phosphatidylinositol 3-kinase (EC 2.7.1.137). Genes: PIK3CD (AV530_011310, A0A1V4KNZ2)
  a 1,2-diacyl-sn-glycero-3-phospho-(1D-myo-inositol-4,5-bisphosphate) + ATP = a 1,2-diacyl-sn-glycero-3-phospho-(1D-myo-inositol-3,4,5-trisphosphate) + ADP + H(+) [RHEA:21292]
  1-octadecanoyl-2-(5Z,8Z,11Z,14Z)-eicosatetraenoyl-sn-glycero-3-phospho-1D-myo-inositol 4,5-bisphosphate + ATP = 1-octadecanoyl-2-(5Z,8Z,11Z,14Z-eicosatetraenoyl)-sn-glycero-3-phospho-(1D-myo-inositol 3,4,5-triphosphate) + ADP + H(+) [RHEA:43396]
  a 1,2-diacyl-sn-glycero-3-phospho-(1D-myo-inositol) + ATP = a 1,2-diacyl-sn-glycero-3-phospho-(1D-myo-inositol-3-phosphate) + ADP + H(+) [RHEA:12709]
